One carbon pool by folate - Anaeromyxobacter sp. Fw109-5
KEGG pathway afw00670
Organism: Anaeromyxobacter sp. Fw109-5 (Prokaryotes > Bacteria > Myxococcota > Anaeromyxobacter)
Projected from a reference pathway through KEGG orthologs, so not all of it need apply to this organism.
Class: Metabolism > Metabolism of cofactors and vitamins

Cysteine biosynthesis, homocysteine + serine => cysteine (module M00338, complete in this genome):
(1) L-Serine + L-Homocysteine => L-Cystathionine. L-Serine + L-Homocysteine <=> L-Cystathionine + H2O (R01290, EC 4.2.1.22). Catalysed by cystathionine beta-synthase: Anae109_3846.
(2) L-Cystathionine => L-Cysteine. L-Cystathionine + H2O <=> L-Cysteine + Ammonia + 2-Oxobutanoate (R01001, EC 4.4.1.1). Catalysed by cystathionine gamma-lyase: Anae109_3845.

Methionine degradation (module M00035, partly present):
(1) L-Methionine => S-Adenosyl-L-methionine. Orthophosphate + Diphosphate + S-Adenosyl-L-methionine <=> ATP + L-Methionine + H2O (R00177, EC 2.5.1.6). Catalysed by S-adenosylmethionine synthetase: Anae109_0159.
(2) S-Adenosyl-L-methionine => S-Adenosyl-L-homocysteine. Reaction R04858. No gene is listed for this step.
(3) S-Adenosyl-L-homocysteine => L-Homocysteine. S-Adenosyl-L-homocysteine + H2O <=> Adenosine + L-Homocysteine (R00192, EC 3.13.2.1). Catalysed by adenosylhomocysteinase: Anae109_0161.
(4) L-Serine + L-Homocysteine => L-Cystathionine. Reaction R01290 (Anae109_3846), as in step 1 of module M00338.

C1-unit interconversion, prokaryotes (module M00140, partly present):
(1) Tetrahydrofolate <=> 5,10-Methylenetetrahydrofolate. 5,10-Methylenetetrahydrofolate + Glycine + H2O <=> Tetrahydrofolate + L-Serine (R00945, EC 2.1.2.1). Catalysed by glycine hydroxymethyltransferase: Anae109_2733.
(2) 5,10-Methylenetetrahydrofolate <=> 5,10-Methenyltetrahydrofolate. 5,10-Methylenetetrahydrofolate + NADP+ <=> 5,10-Methenyltetrahydrofolate + NADPH (R01220, EC 1.5.1.5). Catalysed by methylenetetrahydrofolate dehydrogenase (NADP+) / methenyltetrahydrofolate cyclohydrolase: Anae109_2520.
(3) 5,10-Methenyltetrahydrofolate <=> 10-Formyltetrahydrofolate. 5,10-Methenyltetrahydrofolate + H2O <=> 10-Formyltetrahydrofolate + H+ (R01655, EC 3.5.4.9). Catalysed by methylenetetrahydrofolate dehydrogenase (NADP+) / methenyltetrahydrofolate cyclohydrolase: Anae109_2520.
(4) 10-Formyltetrahydrofolate <=> Tetrahydrofolate. Reaction R00943. No gene is listed for this step.

Further reactions:
  5-Methyltetrahydrofolate <=> Tetrahydrofolate. 5-Methyltetrahydrofolate + L-Homocysteine <=> Tetrahydrofolate + L-Methionine (R00946, EC 2.1.1.13). Catalysed by 5-methyltetrahydrofolate--homocysteine methyltransferase: Anae109_0087, Anae109_2040.
  Tetrahydrofolate <=> 5,10-Methylenetetrahydrofolate. [Protein]-S8-aminomethyldihydrolipoyllysine + Tetrahydrofolate <=> Dihydrolipoylprotein + 5,10-Methylenetetrahydrofolate + Ammonia (R04125, EC 2.1.2.10). Catalysed by glycine cleavage system T protein (aminomethyltransferase): Anae109_2522.
  5,10-Methylenetetrahydrofolate <=> Tetrahydrofolate. 5,10-Methylenetetrahydrofolate + dUMP + NADPH + H+ <=> Tetrahydrofolate + dTMP + NADP+ (R06613, EC 2.1.1.148). Catalysed by thymidylate synthase (FAD): Anae109_1187.
  5,10-Methylenetetrahydrofolate => 5-Methyltetrahydrofolate. 5-Methyltetrahydrofolate + NAD+ <=> 5,10-Methylenetetrahydrofolate + NADH + H+ (R07168, EC 1.5.1.54). Catalysed by methylenetetrahydrofolate reductase (NADH): Anae109_2667.
  5,10-Methenyltetrahydrofolate => Folinic acid. Folinic acid <=> 5,10-Methenyltetrahydrofolate + H2O (R02300, EC 2.1.2.10). Catalysed by glycine cleavage system T protein (aminomethyltransferase): Anae109_2522.
  Folinic acid => 5,10-Methenyltetrahydrofolate. ATP + Folinic acid + H+ <=> ADP + Orthophosphate + 5,10-Methenyltetrahydrofolate (R02301, EC 6.3.3.2). Catalysed by 5-formyltetrahydrofolate cyclo-ligase: Anae109_1096.
  5,10-Methenyltetrahydrofolate => Tetrahydrofolate. 5'-Phosphoribosylglycinamide + 5,10-Methenyltetrahydrofolate + H2O <=> 5'-Phosphoribosyl-N-formylglycinamide + Tetrahydrofolate (R04326, EC 2.1.2.2). Catalysed by phosphoribosylglycinamide formyltransferase 1: Anae109_2513.
  10-Formyltetrahydrofolate => Tetrahydrofolate. 10-Formyltetrahydrofolate + H2O <=> Formate + Tetrahydrofolate (R00944, EC 3.5.1.10). Catalysed by formyltetrahydrofolate deformylase: Anae109_1795.
  10-Formyltetrahydrofolate <=> Tetrahydrofolate. 10-Formyltetrahydrofolate + 5'-Phosphoribosylglycinamide <=> Tetrahydrofolate + 5'-Phosphoribosyl-N-formylglycinamide (R04325, EC 2.1.2.2). Catalysed by phosphoribosylglycinamide formyltransferase 1: Anae109_2513.
  10-Formyltetrahydrofolate <=> Tetrahydrofolate. 10-Formyltetrahydrofolate + 1-(5'-Phosphoribosyl)-5-amino-4-imidazolecarboxamide <=> Tetrahydrofolate + 1-(5'-Phosphoribosyl)-5-formamido-4-imidazolecarboxamide (R04560, EC 2.1.2.3). Catalysed by phosphoribosylaminoimidazolecarboxamide formyltransferase / IMP cyclohydrolase: Anae109_1399.

Other genes on the map:
  Anae109_2524: Glycine dehydrogenase (decarboxylating) [K00282; EC 1.4.4.2]
  Anae109_2525: Glycine dehydrogenase (decarboxylating) [K00283; EC 1.4.4.2]
  Anae109_1998: dihydrolipoamide dehydrogenase [K00382; EC 1.8.1.4]
  Anae109_1802: glycine cleavage H-protein [K02437]
  Anae109_1804: glycine cleavage H-protein [K02437]
  Anae109_2523: glycine cleavage system H protein [K02437]
  Anae109_4278: glycine cleavage H-protein [K02437]

Modules complete in this genome:
  Cysteine biosynthesis, homocysteine + serine => cysteine (M00338)
  Glycine cleavage system (M00621)
